Propanoate degradation in Vibrio renipiscarius

Class: Organic acid metabolism. Proteins placed by automatic annotation (unreviewed entries).

Member: aconitate hydratase (EC 4.2.1.3); 2-methylisocitrate dehydratase (EC 4.2.1.99). Genes: OJ16_11630 (A0A0C2JHP0)
  citrate = D-threo-isocitrate [RHEA:10336]
  (2S,3R)-3-hydroxybutane-1,2,3-tricarboxylate = 2-methyl-cis-aconitate + H2O [RHEA:17941]
Member: methylisocitrate lyase (EC 4.1.3.30). Genes: prpB (OJ16_16385, A0A0C2JJH7)
  (2S,3R)-3-hydroxybutane-1,2,3-tricarboxylate = pyruvate + succinate [RHEA:16809]
